ABC transporters - Thermochromatium tepidum
KEGG pathway ttp02010
Organism: Thermochromatium tepidum (Prokaryotes > Bacteria > other Gammaproteobacteria > Thermochromatium)
The steps and any description are KEGG's general ones. This genome's genes are matched to them by orthology.
Class: Environmental Information Processing > Membrane transport

Interactions and regulation (reference wiring, genes placed by orthology)
Key: -> activation, -| inhibition, => induced expression, =| repressed expression, --- binding, -+- dissociation, ..> indirect effect, -/- lost interaction, ... state change.
Orthophosphate is linked to the complex of E6P07_12440 [pstB] + pstA + pstC + E6P07_12455 [pstS] (relation type not given)
Lipopolysaccharide is linked to the complex of E6P07_09905 [wzt]/E6P07_11470 [wzt] + E6P07_09910 [wzm]/E6P07_11525 [wzm] (relation type not given)
Molybdate is linked to the complex of modC + modB + modA (relation type not given)
Lipoprotein is linked to the complex of lolD + E6P07_11805 [lolC_E_F] (relation type not given)
Putrescine is linked to the complex of E6P07_06770 [potI] + potA + E6P07_06755 [potF] + E6P07_06765 [potH] (relation type not given)
Lipopolysaccharide is linked to the complex of lptB + lptG + lptF (relation type not given)
Heme is linked to the complex of ccmA + ccmB + E6P07_03595 [ccmC] (relation type not given)
Phospholipid is linked to the complex of E6P07_10695 [mlaF] + mlaE + E6P07_10680 [mlaC] + mlaD + E6P07_10675 [mlaB] (relation type not given)
Zinc cation is linked to the complex of E6P07_00980 [znuC] + E6P07_00985 [znuB] + E6P07_00565 [znuA] (relation type not given)
Cobalt ion is linked to the complex of cbiQ + cbiM + E6P07_04460 [cbiO] (relation type not given)
Nickel is linked to the complex of cbiQ + cbiM + E6P07_04460 [cbiO] + E6P07_04480 [cbiK] (relation type not given)

Genes
modA (E6P07_04160): molybdate ABC transporter substrate-binding protein [K02020]
modA (E6P07_04165): molybdate ABC transporter substrate-binding protein [K02020]
modB (E6P07_04150): molybdate ABC transporter permease subunit [K02018]
modC (E6P07_04145): molybdenum ABC transporter ATP-binding protein [K02017; EC 7.3.2.5]
E6P07_06755: extracellular solute-binding protein [K11073]
E6P07_06770: ABC transporter permease subunit [K11074]
E6P07_06765: ABC transporter permease subunit [K11075]
potA (E6P07_06760): polyamine ABC transporter ATP-binding protein [K11076; EC 7.6.2.16]
E6P07_10680: ABC transporter substrate-binding protein [K07323]
mlaD (E6P07_10685): outer membrane lipid asymmetry maintenance protein MlaD [K02067]
mlaE (E6P07_10690): lipid asymmetry maintenance ABC transporter permease subunit MlaE [K02066]
E6P07_10675: STAS domain-containing protein [K07122]
E6P07_10695: ATP-binding cassette domain-containing protein [K02065]
E6P07_12455: phosphate ABC transporter substrate-binding protein [K02040]
pstC (E6P07_12450): phosphate ABC transporter permease subunit PstC [K02037]
pstA (E6P07_12445): phosphate ABC transporter permease PstA [K02038]
E6P07_12440: phosphate ABC transporter ATP-binding protein [K02036; EC 7.3.2.1]
E6P07_00565: ABC transporter substrate-binding protein [K09815]
E6P07_00985: metal ABC transporter permease [K09816]
E6P07_00980: ATP-binding cassette domain-containing protein [K09817; EC 7.2.2.20]
cbiM (E6P07_04475): cobalt transporter CbiM [K02007]
cbiQ (E6P07_04465): cobalt ECF transporter T component CbiQ [K02008]
E6P07_04460: ATP-binding cassette domain-containing protein [K02006]
E6P07_04480: DUF4198 domain-containing protein [K10094]
E6P07_04470: hypothetical protein [K16915]
E6P07_09910: ABC transporter permease [K09690]
E6P07_11525: ABC transporter permease [K09690]
E6P07_09905: ATP-binding cassette domain-containing protein [K09691; EC 7.5.2.14]
E6P07_11470: ATP-binding cassette domain-containing protein [K09691; EC 7.5.2.14]
E6P07_11805: lipoprotein-releasing ABC transporter permease subunit [K09808]
lolD (E6P07_11800): lipoprotein-releasing ABC transporter ATP-binding protein LolD [K09810; EC 7.6.2.-]
ccmD (E6P07_03590): heme exporter protein CcmD [K02196]
E6P07_03595: heme ABC transporter permease [K02195]
ccmB (E6P07_03600): heme exporter protein CcmB [K02194]
ccmA (E6P07_03605): cytochrome c biogenesis heme-transporting ATPase CcmA [K02193; EC 7.6.2.5]
lptF (E6P07_06785): LPS export ABC transporter permease LptF [K07091]
lptG (E6P07_08500): LPS export ABC transporter permease LptG [K11720]
lptB (E6P07_10720): LPS export ABC transporter ATP-binding protein [K06861; EC 7.5.2.5]
ftsX (E6P07_10935): cell division protein FtsX [K09811]
ftsE (E6P07_10930): cell division ATP-binding protein FtsE [K09812]
msbA (E6P07_06500): lipid A export permease/ATP-binding protein MsbA [K11085; EC 7.5.2.6]
E6P07_11540: type I secretion system permease/ATPase [K12536]
cydC (E6P07_08805): thiol reductant ABC exporter subunit CydC [K16012]
cydD (E6P07_08800): thiol reductant ABC exporter subunit CydD [K16013]
E6P07_01155: ABC transporter ATP-binding protein/permease [K02471]
